A KEGG organism pathway
Organism: Pseudopropionibacterium propionicum (Prokaryotes > Bacteria > Actinomycetota > Arachnia)
The steps and any description are KEGG's general ones. This genome's genes are matched to them by orthology.

[Reactions]
Chorismate <=> Isochorismate (R01717, EC 5.4.4.2). Catalysed by menaquinone-specific isochorismate synthase: HMPREF9154_2411.
2,3-Dihydroxybenzoate => Enterochelin. 6 ATP + 3 2,3-Dihydroxybenzoate + 3 L-Serine <=> Enterochelin + 6 AMP + 6 Diphosphate (R07644, EC 6.3.2.14). Catalysed by 2,3-dihydroxybenzoate---[aryl-carrier protein] ligase: HMPREF9154_2831.

The pathway described above: Biosynthesis of siderophore group nonribosomal peptides - Pseudopropionibacterium propionicum
KEGG pathway ppc01053
Class: Metabolism > Metabolism of terpenoids and polyketides
